Histidine metabolism in Dehalogenimonas formicexedens NSZ 14
Subsystem of EMBL GEMs Dehalogenimonas formicexedens NSZ 14, a genome-scale metabolic model of Dehalogenimonas formicexedens NSZ 14. It holds 10 reactions and 8 genes.
The model file names no subsystems; reactions are grouped by the subsystem or pathway that their identifiers have in BiGG, VMH, KEGG or MetaCyc, so a group may be only a fragment of its pathway.

- ATP + Alpha-D-Ribose 5-phosphate ⇌ AMP + H+ + 5-Phospho-alpha-D-ribose 1-diphosphate in the cytosol. Phosphoribosylpyrophosphate synthetase (EC 2.7.6.1), encoded by WP_076004483.1.
- ATP + 5-Phospho-alpha-D-ribose 1-diphosphate → Diphosphate + 1-(5-Phosphoribosyl)-ATP in the cytosol. ATP phosphoribosyltransferase (EC 2.4.2.17), encoded by WP_076003801.1.
- H2O + 1-(5-Phosphoribosyl)-ATP → H+ + Diphosphate + 1-(5-Phosphoribosyl)-AMP in the cytosol. Phosphoribosyl-ATP pyrophosphatase (EC 3.6.1.31), encoded by WP_076004456.1.
- H2O + 1-(5-Phosphoribosyl)-AMP → 1-(5-Phosphoribosyl)-5-[(5-phosphoribosylamino)methylideneamino]imidazole-4-carboxamide in the cytosol. Phosphoribosyl-AMP cyclohydrolase (EC 3.5.4.19), encoded by WP_076004456.1.
- 1-(5-Phosphoribosyl)-5-[(5-phosphoribosylamino)methylideneamino]imidazole-4-carboxamide ⇌ 5-[(5-phospho-1-deoxyribulos-1-ylamino)methylideneamino]-1-(5-phosphoribosyl)imidazole-4-carboxamide in the cytosol. 1-(5-phosphoribosyl)-5-[(5-phosphoribosylamino)methylideneamino)imidazole-4-carboxamide isomerase (EC 5.3.1.16), encoded by WP_083635404.1.
- L-Glutamine + 5-[(5-phospho-1-deoxyribulos-1-ylamino)methylideneamino]-1-(5-phosphoribosyl)imidazole-4-carboxamide → 5-Amino-1-(5-Phospho-D-ribosyl)imidazole-4-carboxamide + D-erythro-1-(Imidazol-4-yl)glycerol 3-phosphate + L-Glutamate + H+ in the cytosol. Imidazole-glycerol-3-phosphate synthase (EC 4.1.3.-), encoded by WP_076004080.1 or (WP_076004080.1 and WP_076004083.1).
- D-erythro-1-(Imidazol-4-yl)glycerol 3-phosphate → H2O + 3-(Imidazol-4-yl)-2-oxopropyl phosphate in the cytosol. Imidazoleglycerol-phosphate dehydratase (EC 4.2.1.19), encoded by WP_076003803.1.
- L-Glutamate + 3-(Imidazol-4-yl)-2-oxopropyl phosphate → 2-Oxoglutarate + L-Histidinol phosphate in the cytosol. Histidinol-phosphate transaminase (EC 2.6.1.9), no gene assigned.
- H2O + L-Histidinol phosphate → L-Histidinol + Phosphate in the cytosol. Histidinol-phosphatase (EC 3.1.3.15), encoded by WP_076003803.1.
- H2O + L-Histidinol + 2 Nicotinamide adenine dinucleotide → 3 H+ + L-Histidine + 2 Nicotinamide adenine dinucleotide - reduced in the cytosol. Histidinol dehydrogenase (EC 1.1.1.23), encoded by WP_076003802.1.

Genes: WP_076003801.1, WP_076003802.1, WP_076003803.1, WP_076004080.1, WP_076004083.1, WP_076004456.1, WP_083635404.1, WP_076004483.1